RNA biosynthesis > organelle machinery > RNA polymerase activities > plastid-encoded RNA polymerase (PEP) complex > regulatory co-factor components > component TAC9
Tarenaya hassleriana, MapMan bin assignment (PLAZA 5.0)

Identifier: 15.6.1.2.3.3
Parent bin: RNA biosynthesis > organelle machinery > RNA polymerase activities > plastid-encoded RNA polymerase (PEP) complex > regulatory co-factor components

Genes assigned to this bin (2):
- THA.LOC104812701
- THA.LOC104806221
